# Cytoskeleton organisation > microtubular network > microtubule Tubulin heterodimer formation > gamma-Tubulin Ring Complex (gamma-TuRC) > component GCP6

Organism: Carpinus fangiana
Source: MapMan bin assignment (PLAZA 5.0)

Genes assigned to this bin (1):
- Cfa010235

Identifier: 20.1.2.1.6
Parent bin: Cytoskeleton organisation > microtubular network > microtubule Tubulin heterodimer formation > gamma-Tubulin Ring Complex (gamma-TuRC)
